MapMan bin: stress > abiotic > light;PS > lightreaction > photosystem II
Species: Chlamydomonas reinhardtii
Database: MapMan bin assignment (MapMan 3, JGI v5.5)
Parent bin: stress > abiotic > light;PS > lightreaction
Child terms with annotated genes: stress > abiotic > light;PS > lightreaction > photosystem II > PSII polypeptide subunits (3)

stress > abiotic > light;PS > lightreaction > photosystem II > PSII polypeptide subunits (3):
CHLRE_01g016750v5 CHLRE_01g016600v5 CHLRE_03g146147v5
